CDCP1
Organism: Macaca mulatta

Ligands in cell-cell communication lists:
1. BMP4: listed by ConnectomeDB2025; inferred from the human pair; PMID 31302030
2. TGFB1: listed by ConnectomeDB2025; inferred from the human pair; PMID 31302030